Carnitine biosynthesis in Ascoidea rubescens DSM 1968

Class: Amine and polyamine biosynthesis. Proteins placed by automatic annotation (unreviewed entries).

Member: trimethyllysine dioxygenase (EC 1.14.11.8). Genes: ASCRUDRAFT_16615 (A0A1D2VH62)
  N(6),N(6),N(6)-trimethyl-L-lysine + 2-oxoglutarate + O2 = (3S)-3-hydroxy-N(6),N(6),N(6)-trimethyl-L-lysine + succinate + CO2 [RHEA:14181]
